Protoheme biosynthesis in Solanum lycopersicum

Class: Porphyrin-containing compound metabolism. Proteins placed by automatic annotation (unreviewed entries).

Sub-pathway: protoheme from protoporphyrin-IX
Step 1 of 1: protoporphyrin ferrochelatase (EC 4.98.1.1). Genes: Solyc05g018650.3 (A0A3Q7GJR4), LOC101263738 (A0A3Q7HMZ6), LOC101248153 (A0A3Q7IMI0)
  heme b + 2 H(+) = protoporphyrin IX + Fe(2+) [RHEA:22584]
